Thiamine biosynthesis in Succinivibrio dextrinosolvens ASCUSBF53

Genome GCF_016747875.1 (Gammaproteobacteria); 10 of 11 orthologous groups present.

- ThiC, 4-amino-2-methyl-5-hydroxymethylpyrimidine (HMP) synthase ThiC (COG0422; EC 4.1.99.17): JKJ12_RS09505 (WP_202108113.1, 515 aa)
- ThiD, Hydroxymethylpyrimidine/phosphomethylpyrimidine kinase (COG0351; EC 2.7.1.49;EC 2.7.4.7): JKJ12_RS00410 (WP_202108394.1, 493 aa)
- ThiS, Sulfur carrier protein ThiS (COG2104): JKJ12_RS00420 (WP_031492475.1, 66 aa)
- ThiE, Thiamine monophosphate synthase (COG0352; EC 2.5.1.3): JKJ12_RS00410 (WP_202108394.1, 493 aa), JKJ12_RS09350 (WP_202108090.1, 232 aa)
- ThiI, Adenylyl- and sulfurtransferase ThiI (COG0301; EC 2.8.1.4): JKJ12_RS02960 (WP_031492543.1, 487 aa)
- ThiG, Thiazole synthase ThiGH, ThiG subunit (COG2022; EC 2.8.1.10): JKJ12_RS00425 (WP_031492474.1, 260 aa)
- ThiH, 2-iminoacetate synthase ThiH (COG1060; EC 4.1.99.19): JKJ12_RS00430 (WP_202108396.1, 375 aa)
- ThiL, Thiamine monophosphate kinase (COG0611; EC 2.7.4.16): JKJ12_RS03800 (WP_202108788.1, 331 aa)
- ThiM, Hydroxyethylthiazole kinase (COG2145; EC 2.7.1.50): JKJ12_RS09360 (WP_202108091.1, 279 aa)
- ThiN, Thiamine pyrophosphokinase (COG1564; EC 2.7.6.2): JKJ12_RS01870 (WP_202108567.1, 218 aa)
Not found in this genome: ThiR (COG1992)
